RNA processing > organelle machinery > RNA modification > C-to-U RNA editing > PPR-type RNA editing factor activities
Oropetium thomaeum, MapMan bin assignment (PLAZA 5.0)

Identifier: 16.11.3.3.4
Parent bin: RNA processing > organelle machinery > RNA modification > C-to-U RNA editing
Child terms with annotated genes: RNA processing > organelle machinery > RNA modification > C-to-U RNA editing > PPR-type RNA editing factor activities > RNA editing factor (SLO1) (1); RNA processing > organelle machinery > RNA modification > C-to-U RNA editing > PPR-type RNA editing factor activities > RNA editing factor (MEF12) (1); RNA processing > organelle machinery > RNA modification > C-to-U RNA editing > PPR-type RNA editing factor activities > RNA editing factor (MEF13) (1); RNA processing > organelle machinery > RNA modification > C-to-U RNA editing > PPR-type RNA editing factor activities > RNA editing factor (MEF18) (1); RNA processing > organelle machinery > RNA modification > C-to-U RNA editing > PPR-type RNA editing factor activities > RNA editing factor (MEF21) (1); RNA processing > organelle machinery > RNA modification > C-to-U RNA editing > PPR-type RNA editing factor activities > RNA editing factor (DYW2) (1); RNA processing > organelle machinery > RNA modification > C-to-U RNA editing > PPR-type RNA editing factor activities > RNA editing factor (AHG11) (1); RNA processing > organelle machinery > RNA modification > C-to-U RNA editing > PPR-type RNA editing factor activities > RNA editing factor (POCO) (2); RNA processing > organelle machinery > RNA modification > C-to-U RNA editing > PPR-type RNA editing factor activities > RNA editing factor (MEF37) (1); RNA processing > organelle machinery > RNA modification > C-to-U RNA editing > PPR-type RNA editing factor activities > RNA editing factor (MEF29) (1); RNA processing > organelle machinery > RNA modification > C-to-U RNA editing > PPR-type RNA editing factor activities > RNA editing factor (REME1) (1); RNA processing > organelle machinery > RNA modification > C-to-U RNA editing > PPR-type RNA editing factor activities > RNA editing factor (REME2/PGL1) (1); RNA processing > organelle machinery > RNA modification > C-to-U RNA editing > PPR-type RNA editing factor activities > RNA editing factor (MEF35) (1); RNA processing > organelle machinery > RNA modification > C-to-U RNA editing > PPR-type RNA editing factor activities > RNA editing factor (OTP72) (2); RNA processing > organelle machinery > RNA modification > C-to-U RNA editing > PPR-type RNA editing factor activities > RNA editing factor (OTP71) (1); RNA processing > organelle machinery > RNA modification > C-to-U RNA editing > PPR-type RNA editing factor activities > RNA editing factor (OTP87) (1); RNA processing > organelle machinery > RNA modification > C-to-U RNA editing > PPR-type RNA editing factor activities > RNA editing factor (MEF32) (1); RNA processing > organelle machinery > RNA modification > C-to-U RNA editing > PPR-type RNA editing factor activities > RNA editing factor (MEF25) (1); RNA processing > organelle machinery > RNA modification > C-to-U RNA editing > PPR-type RNA editing factor activities > RNA editing factor (SLG1) (1); RNA processing > organelle machinery > RNA modification > C-to-U RNA editing > PPR-type RNA editing factor activities > RNA editing factor (DYW7) (1); RNA processing > organelle machinery > RNA modification > C-to-U RNA editing > PPR-type RNA editing factor activities > RNA editing factor (DEK36) (1); RNA processing > organelle machinery > RNA modification > C-to-U RNA editing > PPR-type RNA editing factor activities > RNA editing factor (GRS1/EMP9) (1); RNA processing > organelle machinery > RNA modification > C-to-U RNA editing > PPR-type RNA editing factor activities > RNA editing factor (CLB19) (1); RNA processing > organelle machinery > RNA modification > C-to-U RNA editing > PPR-type RNA editing factor activities > RNA editing factor (ECB2/VAC1) (1); RNA processing > organelle machinery > RNA modification > C-to-U RNA editing > PPR-type RNA editing factor activities > RNA editing factor (AEF1) (1); RNA processing > organelle machinery > RNA modification > C-to-U RNA editing > PPR-type RNA editing factor activities > RNA editing factor (CRR21) (1); RNA processing > organelle machinery > RNA modification > C-to-U RNA editing > PPR-type RNA editing factor activities > RNA editing factor (CRR22) (1); RNA processing > organelle machinery > RNA modification > C-to-U RNA editing > PPR-type RNA editing factor activities > RNA editing factor (CRR28) (2); RNA processing > organelle machinery > RNA modification > C-to-U RNA editing > PPR-type RNA editing factor activities > RNA editing factor (ELI1) (1); RNA processing > organelle machinery > RNA modification > C-to-U RNA editing > PPR-type RNA editing factor activities > RNA editing factor (OTP81) (1); RNA processing > organelle machinery > RNA modification > C-to-U RNA editing > PPR-type RNA editing factor activities > RNA editing factor (OTP84) (1); RNA processing > organelle machinery > RNA modification > C-to-U RNA editing > PPR-type RNA editing factor activities > RNA editing factor (MEF7) (1); RNA processing > organelle machinery > RNA modification > C-to-U RNA editing > PPR-type RNA editing factor activities > RNA editing factor (OTP86) (1); RNA processing > organelle machinery > RNA modification > C-to-U RNA editing > PPR-type RNA editing factor activities > RNA editing factor (PPME) (1); RNA processing > organelle machinery > RNA modification > C-to-U RNA editing > PPR-type RNA editing factor activities > RNA editing factor (DOT4) (1); RNA processing > organelle machinery > RNA modification > C-to-U RNA editing > PPR-type RNA editing factor activities > RNA editing factor (MEF8-group) (1); RNA processing > organelle machinery > RNA modification > C-to-U RNA editing > PPR-type RNA editing factor activities > RNA editing factor (PDM2) (1); RNA processing > organelle machinery > RNA modification > C-to-U RNA editing > PPR-type RNA editing factor activities > RNA editing factor (CWM1) (1); RNA processing > organelle machinery > RNA modification > C-to-U RNA editing > PPR-type RNA editing factor activities > RNA editing factor (CRR2) (1); RNA processing > organelle machinery > RNA modification > C-to-U RNA editing > PPR-type RNA editing factor activities > RNA editing factor (COD1) (1); RNA processing > organelle machinery > RNA modification > C-to-U RNA editing > PPR-type RNA editing factor activities > RNA editing factor (MEF10) (1)

RNA processing > organelle machinery > RNA modification > C-to-U RNA editing > PPR-type RNA editing factor activities > RNA editing factor (SLO1) (1):
Ot_Chr1_gn30695

RNA processing > organelle machinery > RNA modification > C-to-U RNA editing > PPR-type RNA editing factor activities > RNA editing factor (MEF12) (1):
Ot_Chr6_g26187

RNA processing > organelle machinery > RNA modification > C-to-U RNA editing > PPR-type RNA editing factor activities > RNA editing factor (MEF13) (1):
Ot_Chr1_gn30772

RNA processing > organelle machinery > RNA modification > C-to-U RNA editing > PPR-type RNA editing factor activities > RNA editing factor (MEF18) (1):
Ot_Chr3_g09634

RNA processing > organelle machinery > RNA modification > C-to-U RNA editing > PPR-type RNA editing factor activities > RNA editing factor (MEF21) (1):
Ot_Chr5_gn36053

RNA processing > organelle machinery > RNA modification > C-to-U RNA editing > PPR-type RNA editing factor activities > RNA editing factor (DYW2) (1):
Ot_Chr3_g12427

RNA processing > organelle machinery > RNA modification > C-to-U RNA editing > PPR-type RNA editing factor activities > RNA editing factor (AHG11) (1):
Ot_Chr1_g20048

RNA processing > organelle machinery > RNA modification > C-to-U RNA editing > PPR-type RNA editing factor activities > RNA editing factor (POCO) (2):
Ot_Chr3_g18002, Ot_Chr7_gn37697

RNA processing > organelle machinery > RNA modification > C-to-U RNA editing > PPR-type RNA editing factor activities > RNA editing factor (MEF37) (1):
Ot_Chr1_gn30654

RNA processing > organelle machinery > RNA modification > C-to-U RNA editing > PPR-type RNA editing factor activities > RNA editing factor (MEF29) (1):
Ot_Chr2_gn32560

RNA processing > organelle machinery > RNA modification > C-to-U RNA editing > PPR-type RNA editing factor activities > RNA editing factor (REME1) (1):
Ot_Chr9_gn39409

RNA processing > organelle machinery > RNA modification > C-to-U RNA editing > PPR-type RNA editing factor activities > RNA editing factor (REME2/PGL1) (1):
Ot_Chr2_g10882

RNA processing > organelle machinery > RNA modification > C-to-U RNA editing > PPR-type RNA editing factor activities > RNA editing factor (MEF35) (1):
Ot_Chr5_gn36033

RNA processing > organelle machinery > RNA modification > C-to-U RNA editing > PPR-type RNA editing factor activities > RNA editing factor (OTP72) (2):
Ot_Chr4_gn35552, Ot_Chr3_g09999

RNA processing > organelle machinery > RNA modification > C-to-U RNA editing > PPR-type RNA editing factor activities > RNA editing factor (OTP71) (1):
Ot_Chr3_g25060

RNA processing > organelle machinery > RNA modification > C-to-U RNA editing > PPR-type RNA editing factor activities > RNA editing factor (OTP87) (1):
Ot_Chr2_g06060

RNA processing > organelle machinery > RNA modification > C-to-U RNA editing > PPR-type RNA editing factor activities > RNA editing factor (MEF32) (1):
Ot_Chr5_gn36022

RNA processing > organelle machinery > RNA modification > C-to-U RNA editing > PPR-type RNA editing factor activities > RNA editing factor (MEF25) (1):
Ot_Chr1_g21749

RNA processing > organelle machinery > RNA modification > C-to-U RNA editing > PPR-type RNA editing factor activities > RNA editing factor (SLG1) (1):
Ot_Chr6_g20817

RNA processing > organelle machinery > RNA modification > C-to-U RNA editing > PPR-type RNA editing factor activities > RNA editing factor (DYW7) (1):
Ot_Chr9_gn39268

RNA processing > organelle machinery > RNA modification > C-to-U RNA editing > PPR-type RNA editing factor activities > RNA editing factor (DEK36) (1):
Ot_Chr4_g07766

RNA processing > organelle machinery > RNA modification > C-to-U RNA editing > PPR-type RNA editing factor activities > RNA editing factor (GRS1/EMP9) (1):
Ot_Chr7_g10256

RNA processing > organelle machinery > RNA modification > C-to-U RNA editing > PPR-type RNA editing factor activities > RNA editing factor (CLB19) (1):
Ot_Chr1_g04344

RNA processing > organelle machinery > RNA modification > C-to-U RNA editing > PPR-type RNA editing factor activities > RNA editing factor (ECB2/VAC1) (1):
Ot_Chr5_g03809

RNA processing > organelle machinery > RNA modification > C-to-U RNA editing > PPR-type RNA editing factor activities > RNA editing factor (AEF1) (1):
Ot_Chr6_g01604

RNA processing > organelle machinery > RNA modification > C-to-U RNA editing > PPR-type RNA editing factor activities > RNA editing factor (CRR21) (1):
Ot_Chr3_g19433

RNA processing > organelle machinery > RNA modification > C-to-U RNA editing > PPR-type RNA editing factor activities > RNA editing factor (CRR22) (1):
Ot_Chr10_gn30136

RNA processing > organelle machinery > RNA modification > C-to-U RNA editing > PPR-type RNA editing factor activities > RNA editing factor (CRR28) (2):
Ot_Un66_gn41077, Ot_Chr7_gn37731

RNA processing > organelle machinery > RNA modification > C-to-U RNA editing > PPR-type RNA editing factor activities > RNA editing factor (ELI1) (1):
Ot_Chr7_gn37881

RNA processing > organelle machinery > RNA modification > C-to-U RNA editing > PPR-type RNA editing factor activities > RNA editing factor (OTP81) (1):
Ot_Chr3_g07275

RNA processing > organelle machinery > RNA modification > C-to-U RNA editing > PPR-type RNA editing factor activities > RNA editing factor (OTP84) (1):
Ot_Chr6_g23868

RNA processing > organelle machinery > RNA modification > C-to-U RNA editing > PPR-type RNA editing factor activities > RNA editing factor (MEF7) (1):
Ot_Chr3_g11886

RNA processing > organelle machinery > RNA modification > C-to-U RNA editing > PPR-type RNA editing factor activities > RNA editing factor (OTP86) (1):
Ot_Chr6_g22740

RNA processing > organelle machinery > RNA modification > C-to-U RNA editing > PPR-type RNA editing factor activities > RNA editing factor (PPME) (1):
Ot_Chr7_g10228

RNA processing > organelle machinery > RNA modification > C-to-U RNA editing > PPR-type RNA editing factor activities > RNA editing factor (DOT4) (1):
Ot_Chr9_g13829

RNA processing > organelle machinery > RNA modification > C-to-U RNA editing > PPR-type RNA editing factor activities > RNA editing factor (MEF8-group) (1):
Ot_Chr3_g12427

RNA processing > organelle machinery > RNA modification > C-to-U RNA editing > PPR-type RNA editing factor activities > RNA editing factor (PDM2) (1):
Ot_Chr3_g23924

RNA processing > organelle machinery > RNA modification > C-to-U RNA editing > PPR-type RNA editing factor activities > RNA editing factor (CWM1) (1):
Ot_Chr3_g22968

RNA processing > organelle machinery > RNA modification > C-to-U RNA editing > PPR-type RNA editing factor activities > RNA editing factor (CRR2) (1):
Ot_Chr3_g12782

RNA processing > organelle machinery > RNA modification > C-to-U RNA editing > PPR-type RNA editing factor activities > RNA editing factor (COD1) (1):
Ot_Chr10_g17078

RNA processing > organelle machinery > RNA modification > C-to-U RNA editing > PPR-type RNA editing factor activities > RNA editing factor (MEF10) (1):
Ot_Chr3_gn34753
